MapMan bin: Phytohormone action > cytokinin > biosynthesis
Species: Oryza sativa Kitaake
Database: MapMan bin assignment (PLAZA 5.0)
Identifier: 11.4.1
Parent bin: Phytohormone action > cytokinin
Child terms with annotated genes: Phytohormone action > cytokinin > biosynthesis > adenylate isopentenyltransferase (9); Phytohormone action > cytokinin > biosynthesis > cytokinin phosphoribohydrolase (11)

Phytohormone action > cytokinin > biosynthesis > adenylate isopentenyltransferase (9):
OsKitaake01g284400, OsKitaake03g183650, OsKitaake03g183700, OsKitaake03g184600, OsKitaake03g385600, OsKitaake05g109600, OsKitaake05g253300, OsKitaake07g058700, OsKitaake07g072100

Phytohormone action > cytokinin > biosynthesis > cytokinin phosphoribohydrolase (11):
- OsKitaake01g225300
- OsKitaake01g297700
- OsKitaake02g255100
- OsKitaake03g008900
- OsKitaake03g301600
- OsKitaake03g422100
- OsKitaake04g198300
- OsKitaake05g244500
- OsKitaake05g284600
- OsKitaake09g187400
- OsKitaake10g133600
